Organism: Homo sapiens

Predicted complexes listed under this subunit:
- [this subunit], LPIN3 [hu.MAP3]

Subunit: LPIN2